Polyunsaturated fatty acid biosynthesis in Gorilla gorilla gorilla

Class: Lipid metabolism. Proteins placed by automatic annotation (unreviewed entries).

Member: very-long-chain 3-oxoacyl-CoA synthase (EC 2.3.1.199). Genes: ELOVL2 (G3QWW6), ELOVL3 (G3S163)
  a very-long-chain acyl-CoA + malonyl-CoA + H(+) = a very-long-chain 3-oxoacyl-CoA + CO2 + CoA [RHEA:32727]
Member: very-long-chain 3-oxoacyl-CoA synthase (EC 2.3.1.199). Genes: ELOVL5 (G3R6X9)
  a very-long-chain acyl-CoA + malonyl-CoA + H(+) = a very-long-chain 3-oxoacyl-CoA + CO2 + CoA [RHEA:32727]
  (5Z,8Z,11Z,14Z)-eicosatetraenoyl-CoA + malonyl-CoA + H(+) = (7Z,10Z,13Z,16Z)-3-oxodocosatetraenoyl-CoA + CO2 + CoA [RHEA:36475]
  (9Z,12Z,15Z)-octadecatrienoyl-CoA + malonyl-CoA + H(+) = (11Z,14Z,17Z)-3-oxoeicosatrienoyl-CoA + CO2 + CoA [RHEA:36523]
  (9Z)-octadecenoyl-CoA + malonyl-CoA + H(+) = 3-oxo-(11Z)-eicosenoyl-CoA + CO2 + CoA [RHEA:36511]
  (9Z,12Z)-octadecadienoyl-CoA + malonyl-CoA + H(+) = (11Z,14Z)-3-oxoicosa-11,14-dienoyl-CoA + CO2 + CoA [RHEA:36503]
  (6Z,9Z,12Z,15Z)-octadecatetraenoyl-CoA + malonyl-CoA + H(+) = 3-oxo-(8Z,11Z,14Z,17Z)-eicosatetraenoyl-CoA + CO2 + CoA [RHEA:35391]
  (6Z,9Z,12Z)-octadecatrienoyl-CoA + malonyl-CoA + H(+) = 3-oxo-(8Z,11Z,14Z)-eicosatrienoyl-CoA + CO2 + CoA [RHEA:35379]
  (9Z)-hexadecenoyl-CoA + malonyl-CoA + H(+) = 3-oxo-(11Z)-octadecenoyl-CoA + CO2 + CoA [RHEA:39675]
  (11Z)-octadecenoyl-CoA + malonyl-CoA + H(+) = 3-oxo-(13Z)-eicosenoyl-CoA + CO2 + CoA [RHEA:39679]
Member: acyl-CoA (8-3)-desaturase (EC 1.14.19.44). Genes: FADS1 (G3RA11)
  (8Z,11Z,14Z,17Z)-eicosatetraenoyl-CoA + 2 Fe(II)-[cytochrome b5] + O2 + 2 H(+) = (5Z,8Z,11Z,14Z,17Z)-eicosapentaenoyl-CoA + 2 Fe(III)-[cytochrome b5] + 2 H2O [RHEA:46420]
  (8Z,11Z,14Z)-eicosatrienoyl-CoA + 2 Fe(II)-[cytochrome b5] + O2 + 2 H(+) = (5Z,8Z,11Z,14Z)-eicosatetraenoyl-CoA + 2 Fe(III)-[cytochrome b5] + 2 H2O [RHEA:46424]
  (11E)-octadecenoyl-CoA + 2 Fe(II)-[cytochrome b5] + O2 + 2 H(+) = (5Z,11E)-octadecadienoyl-CoA + 2 Fe(III)-[cytochrome b5] + 2 H2O [RHEA:46060]
Member: acyl-CoA 6-desaturase (EC 1.14.19.3). Genes: ENSGGOG00000012374.3 (G3R9J3)
  (9Z,12Z,15Z)-octadecatrienoyl-CoA + 2 Fe(II)-[cytochrome b5] + O2 + 2 H(+) = (6Z,9Z,12Z,15Z)-octadecatetraenoyl-CoA + 2 Fe(III)-[cytochrome b5] + 2 H2O [RHEA:47144]
  (9Z,12Z)-octadecadienoyl-CoA + 2 Fe(II)-[cytochrome b5] + O2 + 2 H(+) = (6Z,9Z,12Z)-octadecatrienoyl-CoA + 2 Fe(III)-[cytochrome b5] + 2 H2O [RHEA:47140]
  (11E)-octadecenoyl-CoA + 2 Fe(II)-[cytochrome b5] + O2 + 2 H(+) = (6Z,11E)-octadecadienoyl-CoA + 2 Fe(III)-[cytochrome b5] + 2 H2O [RHEA:46064]
  (9Z,12Z,15Z,18Z,21Z)-tetracosapentaenoyl-CoA + 2 Fe(II)-[cytochrome b5] + O2 + 2 H(+) = (6Z,9Z,12Z,15Z,18Z,21Z)-tetracosahexaenoyl-CoA + 2 Fe(III)-[cytochrome b5] + 2 H2O [RHEA:36999]
  (11Z,14Z)-eicosadienoyl-CoA + 2 Fe(II)-[cytochrome b5] + O2 + 2 H(+) = (8Z,11Z,14Z)-eicosatrienoyl-CoA + 2 Fe(III)-[cytochrome b5] + 2 H2O [RHEA:39567]
  (11Z,14Z,17Z)-eicosatrienoyl-CoA + 2 Fe(II)-[cytochrome b5] + O2 + 2 H(+) = (8Z,11Z,14Z,17Z)-eicosatetraenoyl-CoA + 2 Fe(III)-[cytochrome b5] + 2 H2O [RHEA:39571]
Other members. Genes: FADS3 (G3R9K5)
